Organism: Ziziphus jujuba
Source: PlantRegMap
Method: promoter scan with the factor's binding motif, no further support

Genes with the motif in their promoter (524):
LOC107430140, LOC107428570, LOC107421708, LOC107408195, LOC107422466, LOC107407717, LOC107432093, LOC107428178, LOC107431796, LOC107419769, LOC107414331, LOC107435228, LOC107419720, LOC107419988, LOC107431155, LOC107423116, LOC107409671, LOC107428229, LOC107409566, LOC107416904, LOC107432182, LOC107423333, LOC107425386, LOC107427813, LOC107405981,
LOC107427265, LOC107413043, TRNAL-CAG, LOC107425434, LOC107432846, LOC107411177, LOC107424888, LOC107407118, LOC107426798, LOC107434042, TRNAR-ACG, LOC107410355, LOC107422141, LOC107434892, LOC107422831, LOC107412856, LOC107425554, LOC107407474, LOC107422623, LOC107408922, LOC107430921, LOC107435743, LOC107425119, LOC107410438, LOC107407960,
LOC107421772, LOC107406110, LOC107432889, LOC107424233, LOC107419575, LOC107435678, LOC107411307, LOC107430740, LOC107411761, LOC107407455, LOC107405288, LOC107419524, LOC107429162, LOC107427369, LOC107435924, LOC107406032, LOC107404749, LOC107434859, LOC107422790, LOC107409320, LOC107419335, LOC107426499, LOC107414642, LOC107420739, LOC107422654,
LOC107420248, LOC107434373, LOC107428429, LOC107418226, LOC107429898, LOC107425116, LOC107433317, LOC107414206, LOC107404403, LOC107418138, LOC107420927, LOC107433392, LOC107416387, LOC107434653, LOC107412350, LOC107411680, LOC107426590, LOC107416255, LOC107429854, LOC107420530, LOC107418029, LOC107434486, LOC107431215, LOC107429798, LOC107408462,
LOC107426848, LOC107411712, TRNAA-AGC, LOC107432477, LOC107419711, LOC107403334, LOC107412476, LOC107431238, LOC107415845, LOC107425083, LOC107433247, LOC107406583, LOC107423545, LOC107416192, LOC107427896, LOC107405330, LOC107433367, LOC107435165, LOC107423638, LOC107430856, LOC107427091, LOC107404216, LOC107422261, LOC107404917, LOC107407245,
LOC107416781, TRNAQ-UUG, LOC107420187, LOC107412507, LOC107405339, LOC107422184, LOC107415210, LOC107425181, LOC107422399, LOC107416101, LOC107417762, LOC107431817, LOC107412980, LOC107414002, LOC107406373, LOC107417739, LOC107406349, LOC107416537, LOC107430910, LOC107435689, LOC107404090, LOC107430800, LOC107416048, LOC107431991, LOC107417764,
LOC107428482, LOC107428422, LOC107409602, LOC107414119, LOC107404036, LOC107413578, LOC107423215, LOC107433408, LOC107428311, LOC107429606, LOC107417770, LOC107426112, LOC107404708, LOC107405830, LOC107420769, LOC107419639, LOC107415526, LOC107403393, LOC107407259, LOC107414201, LOC107413102, LOC107408528, LOC107404808, LOC107429679, LOC107426796,
LOC107417878, LOC107433461, LOC107418978, LOC107416227, LOC107415881, LOC107414674, LOC107411685, LOC107405736, LOC107425727, LOC107410319, LOC107412462, LOC107410816, LOC107429955, LOC107418575, LOC107417826, LOC107430845, LOC107422070, LOC107416890, LOC107410855, LOC107417040, LOC107433239, LOC107432114, LOC107426644, LOC107434870, LOC107405586,
LOC107416018, LOC107418801, LOC107425731, LOC107422902, LOC107409325, LOC107427632, LOC107405419, LOC107415171, LOC107426562, LOC107422450, LOC107431154, LOC107423294, LOC107414475, LOC107414793, LOC107408055, LOC107422469, LOC107414034, LOC107416321, LOC107429654, LOC107422408, LOC107414982, LOC107422347, LOC107435661, LOC107429628, LOC107430278,
LOC107415807, LOC107407114, LOC107403249, LOC107432216, LOC107433308, LOC107418579, LOC107429984, LOC107428762, LOC107418287, LOC107430475, LOC107425801, LOC107435448, LOC107404335, LOC107410742, LOC107417468, LOC107409018, LOC107406019, LOC107411894, LOC107411846, LOC107412642, LOC107414856, LOC107408157, LOC107423739, LOC107430633, LOC107426699,
LOC107430578, LOC107418537, LOC107419111, LOC107435794, LOC107417767, LOC107427424, LOC107434574, LOC107423535, LOC107425029, LOC107433128, LOC107410170, LOC107415631, LOC107412460, LOC107415092, LOC107404989, LOC107427438, LOC107415194, LOC107414626, LOC107412098, LOC107428293, LOC107408103, LOC107413621, LOC107424030, LOC107431143, LOC107428530,
LOC107407322, LOC107410432, LOC107435742, LOC107407367, LOC107404553, LOC107416241, LOC107424634, LOC107428451, LOC107408970, LOC107432158, LOC107417078, LOC107413721, LOC107433298, LOC107434215, LOC107433600, LOC107431334, LOC107419789, LOC107404719, LOC107435695, LOC107420167, LOC107432155, LOC107417743, LOC107416209, LOC107404033, LOC107435788,
LOC107433662, LOC107412255, LOC107425792, LOC107409577, LOC107435589, LOC107418778, LOC107425264, LOC107426277, LOC107416962, LOC107430916, LOC107418145, LOC107426721, LOC107427127, LOC107429729, LOC107432268, LOC107411675, LOC107410634, LOC107424819, LOC107433718, LOC107413205, LOC107420409, LOC107408552, LOC107412121, LOC107418367, LOC107405003,
LOC107425664, LOC107435103, LOC107434798, LOC107421284, LOC107404284, LOC107407483, LOC107425529, LOC107413896, LOC107417168, LOC107434739, LOC107434344, LOC107419606, LOC107415778, LOC107411799, LOC107414315, LOC107428600, LOC107435919, LOC107418318, LOC107428661, LOC107407390, LOC107409979, LOC107433074, LOC107409020, LOC107428933, LOC107407119,
LOC107427436, LOC107407458, LOC107422872, LOC107430509, LOC107409821, LOC107404015, LOC107427616, LOC107412845, LOC107420233, LOC107431419, LOC107418285, LOC107426575, LOC107409004, LOC107431603, LOC107408908, LOC107404986, LOC107431018, LOC107421793, LOC107404930, LOC107423708, LOC107431671, LOC107435452, LOC107427403, LOC107408166, LOC107431271,
LOC107435714, LOC107433531, LOC107421917, LOC107413847, LOC107421427, LOC107421789, LOC107416057, LOC107416064, LOC107429817, LOC107416079, LOC107415168, LOC107427397, LOC107430678, LOC107434874, LOC107411977, LOC107430025, LOC107419793, TRNAT-UGU, LOC107435619, LOC107425218, LOC107405162, LOC107416690, LOC107415249, LOC107409400, LOC107404827,
LOC107422398, LOC107403542, LOC107425961, LOC107423853, LOC107435674, LOC107417193, LOC107413453, LOC107419131, LOC107409673, LOC107410364, LOC107416674, LOC107422114, LOC107434796, LOC107427566, LOC107404262, LOC107432981, LOC107404934, LOC107407143, LOC107418502, LOC107417608, LOC107427342, LOC107425591, LOC107403756, LOC107414188, LOC107410472,
LOC107427437, LOC107415096, LOC107407375, LOC107411943, LOC107416386, LOC107405527, LOC107403336, LOC107427619, LOC107419995, LOC107412248, LOC107424644, LOC107423065, LOC107420545, LOC107422153, LOC107415135, LOC107433786, LOC107428868, LOC107419310, LOC107424773, LOC107431381, LOC107415151, LOC107403401, LOC107432441, LOC107429015, LOC107420236,
LOC107415150, LOC107403365, LOC107408729, LOC107426466, LOC107422299, LOC107417505, LOC107407810, LOC107433687, LOC107427983, LOC107404307, LOC107422714, LOC107421205, LOC107426173, LOC107423945, LOC107435997, LOC107433351, LOC107405873, LOC107422866, LOC107415209, LOC107414654, LOC107403371, LOC107412749, LOC107419398, LOC107407280, LOC107420585,
LOC107424792, LOC107414918, LOC107419750, LOC107435457, LOC107413720, LOC107426753, LOC107407488, LOC107419584, LOC107425639, LOC107423275, LOC107412318, LOC107427408, LOC107432628, LOC107422965, LOC107406178, LOC107417828, LOC107407131, LOC107406338, LOC107426159, LOC107429810, LOC107422199, LOC107408880, LOC107404178, LOC107406994, LOC107428604,
LOC107421906, LOC107415238, LOC107429926, LOC107412684, LOC107409174, LOC107425860, LOC107431030, LOC107410327, LOC107430229, LOC107422323, LOC107408910, LOC107414541, LOC107403410, LOC107433704, LOC107424251, LOC107408124, LOC107430657, LOC107433363, LOC107435947, LOC107416835, LOC107430565, LOC107429983, LOC107426202, LOC107434421

Regulon: LOC107404773 targets
